Pathway: Glycerolipid metabolism - Oryza glaberrima (African rice)
KEGG pathway ogl00561
Organism: Oryza glaberrima (African rice) (Eukaryotes > Plants > Monocots > Grass family)
Projected from a reference pathway through KEGG orthologs, so not all of it need apply to this organism.
Class: Metabolism > Lipid metabolism

## Triacylglycerol biosynthesis (module M00089, complete in this genome)
Step 1: sn-Glycerol 3-phosphate => 1-Acyl-sn-glycerol 3-phosphate. sn-Glycerol 3-phosphate + Acyl-CoA <=> 1-Acyl-sn-glycerol 3-phosphate + CoA (R00851, EC 2.3.1.15). Catalysed by glycerol-3-phosphate O-acyltransferase: 127752804; glycerol-3-phosphate O-acyltransferase 3/4: 127779752; glycerol-3-phosphate acyltransferase: 127753465, 127754006, 127757295, 127760107, 127760304, 127760444, 127760752, 127763275, 127766799, 127773007, 127774453, 127774527, 127777226, 127783287.
Step 2: 1-Acyl-sn-glycerol 3-phosphate => Phosphatidate. Phosphatidate + CoA <=> 1-Acyl-sn-glycerol 3-phosphate + Acyl-CoA (R02241, EC 2.3.1.51). Catalysed by 1-acyl-sn-glycerol-3-phosphate acyltransferase: 127753444; lysocardiolipin and lysophospholipid acyltransferase: 127759915, 127772907; lysophospholipid acyltransferase: 127763016; lysophosphatidic acid acyltransferase / lysophosphatidylinositol acyltransferase: 127754941; TAG lipase / steryl ester hydrolase / phospholipase A2 / LPA acyltransferase: 127766754, 127783538.
Step 3: Phosphatidate => 1,2-Diacyl-sn-glycerol. Phosphatidate + H2O <=> 1,2-Diacyl-sn-glycerol + Orthophosphate (R02239, EC 3.1.3.4). Catalysed by phosphatidate phosphatase LPIN: 127754383, 127773482; diacylglycerol diphosphate phosphatase / phosphatidate phosphatase: 127754396, 127767160, 127767847, 127772921, 127781758, 127781760, 127784800.
Step 4: 1,2-Diacyl-sn-glycerol => Triacylglycerol. Triacylglycerol + CoA <=> 1,2-Diacyl-sn-glycerol + Acyl-CoA (R02251, EC 2.3.1.20). Catalysed by diacylglycerol O-acyltransferase 1: 127774148, 127777509; diacylglycerol O-acyltransferase 2, plant: 127762983, 127775590; diacylglycerol O-acyltransferase 3, plant: 127773283; diacylglycerol/phytol O-acyltransferase: 127759726, 127784311, 127785541.

## Acylglycerol degradation (module M00098, complete in this genome)
Step 1: Triacylglycerol => 1,2-Diacyl-sn-glycerol. Triacylglycerol + H2O <=> 1,2-Diacyl-sn-glycerol + Fatty acid (R02250, EC 3.1.1.3). Catalysed by TAG lipase / steryl ester hydrolase / phospholipase A2 / LPA acyltransferase: 127766754, 127783538.
Step 2: 1,2-Diacyl-sn-glycerol => 1-Acylglycerol. 1,2-Diacyl-sn-glycerol + H2O <=> 1-Acylglycerol + Fatty acid (R02687, EC 3.1.1.3). Catalysed by TAG lipase / steryl ester hydrolase / phospholipase A2 / LPA acyltransferase: 127766754, 127783538.
Step 3: 1-Acylglycerol => Glycerol. 1-Acylglycerol + H2O <=> Glycerol + Fatty acid (R01351, EC 3.1.1.23). Catalysed by acylglycerol lipase: 127769050, 127771022, 127780583, 127785356.

## Sulfoquinovosyldiacylglycerol (SQDG) biosynthesis, glucose-1P => SQDG (module M01048, complete in this genome)
Step 1: D-Glucose 1-phosphate => UDP-glucose. UTP + D-Glucose 1-phosphate <=> Diphosphate + UDP-glucose (R00289, EC 2.7.7.9). Catalysed by UTP---glucose-1-phosphate uridylyltransferase: 127774848.
Step 2: UDP-glucose => UDP-6-sulfoquinovose. UDP-glucose + Sulfite <=> UDP-6-sulfoquinovose + H2O (R05775, EC 3.13.1.1). Catalysed by UDP-sulfoquinovose synthase: 127775064.
Step 3: UDP-6-sulfoquinovose + 1,2-Diacyl-sn-glycerol => Sulfoquinovosyldiacylglycerol. UDP-6-sulfoquinovose + 1,2-Diacyl-sn-glycerol <=> Sulfoquinovosyldiacylglycerol + UDP (R06867). Catalysed by sulfoquinovosyltransferase: 127767171, 127779168, 127783906.

## Further reactions
* sn-Glycerol 3-phosphate => Glycerol. sn-Glycerol 3-phosphate + H2O <=> Glycerol + Orthophosphate (R00841, EC 3.1.3.21). Catalysed by (DL)-glycerol-3-phosphatase: 127781118.
* Glycerol => sn-Glycerol 3-phosphate. ATP + Glycerol <=> ADP + sn-Glycerol 3-phosphate (R00847, EC 2.7.1.30). Catalysed by glycerol kinase: 127771625.
* 1,2-Diacyl-sn-glycerol => Phosphatidate. ATP + 1,2-Diacyl-sn-glycerol <=> ADP + Phosphatidate (R02240, EC 2.7.1.107). Catalysed by diacylglycerol kinase (ATP): 127757626, 127757730, 127762303, 127767052, 127772069, 127773492, 127781772, 127783319.
* 1,2-Diacyl-3-beta-D-galactosyl-sn-glycerol => Digalactosyl-diacylglycerol. 1,2-Diacyl-3-beta-D-galactosyl-sn-glycerol + UDP-alpha-D-galactose <=> Digalactosyl-diacylglycerol + UDP (R04469, EC 2.4.1.241). Catalysed by digalactosyldiacylglycerol synthase: 127754533, 127763440, 127767902, 127768898, 127770667.
* Digalactosyl-diacylglycerol => 1,2-Diacyl-3-beta-D-galactosyl-sn-glycerol. Digalactosyl-diacylglycerol + H2O <=> 1,2-Diacyl-3-beta-D-galactosyl-sn-glycerol + D-Galactose (R04470, EC 3.2.1.22). Catalysed by alpha-galactosidase: 127752534, 127779796, 127779837, 127786261.
* 1,2-Diacyl-3-beta-D-galactosyl-sn-glycerol => 1,2-Diacyl-3-O-[beta-D-galactosyl-(1->6)-beta-D-galactosyl]-sn-glycerol. 2 1,2-Diacyl-3-beta-D-galactosyl-sn-glycerol <=> 1,2-Diacyl-3-O-[beta-D-galactosyl-(1->6)-beta-D-galactosyl]-sn-glycerol + 1,2-Diacyl-sn-glycerol (R04472, EC 2.4.1.184). Catalysed by galactolipid galactosyltransferase: 127754518.
* 1,2-Diacyl-sn-glycerol => 1,2-Diacyl-3-beta-D-galactosyl-sn-glycerol. UDP-alpha-D-galactose + 1,2-Diacyl-sn-glycerol <=> UDP + 1,2-Diacyl-3-beta-D-galactosyl-sn-glycerol (R02691, EC 2.4.1.46). Catalysed by 1,2-diacylglycerol 3-beta-galactosyltransferase: 127762694, 127781561, 127784191.
* 1,2-Diacyl-sn-glycerol => Triacylglycerol. Phospholipid + 1,2-Diacyl-sn-glycerol <=> Lysophospholipid + Triacylglycerol (R05333, EC 2.3.1.158). Catalysed by phospholipid:diacylglycerol acyltransferase: 127784638.
* D-Glyceraldehyde <=> D-Glycerate. D-Glyceraldehyde + NAD+ + H2O <=> D-Glycerate + NADH + H+ (R01752, EC 1.2.1.3). Catalysed by aldehyde dehydrogenase (NAD+): 127753910, 127756833, 127763449, 127763861, 127764536, 127771043, 127776338; aldehyde dehydrogenase family 7 member A1: 127784183.
* D-Glycerate => 3-Phospho-D-glycerate. ATP + D-Glycerate <=> ADP + 3-Phospho-D-glycerate (R01514, EC 2.7.1.31). Catalysed by D-glycerate 3-kinase: 127760198.
* Glycerol <=> D-Glyceraldehyde. Glycerol + NADP+ <=> D-Glyceraldehyde + NADPH + H+ (R01041, EC 1.1.1.2). Catalysed by alcohol dehydrogenase (NADP+): 127756716, 127774251, 127776700, 127776708.

## Compounds on the reference map, across all species
UDP-glucose; Acyl-CoA; sn-Glycerol 3-phosphate; D-Glucose 1-phosphate; Glycerone phosphate; Glycerol; Fatty acid; Acyl-[acyl-carrier protein]; Glycerone; 3-Phospho-D-glycerate; D-Glycerate; Phosphatidate; Triacylglycerol; D-Glyceraldehyde; 2-Phospho-D-glycerate; 1,2-Diacyl-sn-glycerol; 1-Acyl-sn-glycerol 3-phosphate; 3-Hydroxypropanal; 1-Acylglycerol; Acyl phosphate; Propane-1,3-diol; 1,2-Diacyl-3-beta-D-galactosyl-sn-glycerol; 3-D-Glucosyl-1,2-diacylglycerol; 2-Acyl-3-O-(beta-D-galactosyl)-sn-glycerol; 1,2-Diacyl-3-[3-(alpha-D-N-acetylneuraminyl)-beta-D-galactosyl]-sn-glycerol; 3-beta-D-Galactosyl-sn-glycerol; Digalactosyl-diacylglycerol; Acyl1-monogalactosyl-diacylglycerol; Diglucosyldiacylglycerol; Glycerophosphoglycoglycerolipid; Lipoteichoic acid; 1,2-Diacyl-3-alpha-D-glucosyl-sn-glycerol; alpha-Kojibiosyldiacylglycerol; UDP-6-sulfoquinovose; Sulfoquinovosyldiacylglycerol; Glycerophosphoglycoglycerolipid; Lipoteichoic acid; 1,2-Diacyl-3-O-[beta-D-galactosyl-(1->6)-beta-D-galactosyl]-sn-glycerol

## Modules complete in this genome
* Acylglycerol degradation (M00098)
* Triacylglycerol biosynthesis (M00089)
* Sulfoquinovosyldiacylglycerol (SQDG) biosynthesis, glucose-1P => SQDG (M01048)

## Related pathways
* Glycolysis / Gluconeogenesis; Fatty acid degradation; Glycerophospholipid metabolism
